Propanoate metabolism in Halorubrum lacusprofundi ATCC 49239
Subsystem of KBase model GCF_000022205.1, a genome-scale metabolic model of Halorubrum lacusprofundi ATCC 49239. It holds 4 reactions and 3 genes.
The model file names no subsystems; reactions are grouped by the subsystem or pathway that their identifiers have in BiGG, VMH, KEGG or MetaCyc, so a group may be only a fragment of its pathway.

- Glycerone-phosphate → Phosphate + 2-Oxopropanal in the cytosol. glycerone-phosphate phosphate-lyase (methylglyoxal-forming) (EC 4.2.3.3), encoded by HLAC_RS04775. KEGG R01016.
- PPi + Propionyladenylate → ATP + Propionate in the cytosol. ATP:propanoate adenylyltransferase (EC 6.2.1.1, 6.2.1.17), encoded by acs [HLAC_RS06470] and HLAC_RS04895 and acs [HLAC_RS06460]. KEGG R01354.
- ATP + CoA + Propionate ⇌ ADP + Phosphate + Propionyl-CoA in the cytosol. Propanoate:CoA ligase (ADP-forming) (EC 6.2.1.13), encoded by acs [HLAC_RS06470] and HLAC_RS04895 and acs [HLAC_RS06460]. KEGG R00920.
- CoA + Propionyladenylate → AMP + H+ + Propionyl-CoA in the cytosol. Propionyladenylate:CoA propionyltransferase (EC 6.2.1.1, 6.2.1.17), encoded by acs [HLAC_RS06470] and HLAC_RS04895 and acs [HLAC_RS06460]. KEGG R00926.

Genes: HLAC_RS04775, acs, HLAC_RS04895